Threonine and Lysine Metabolism in Alicyclobacillus herbarius DSM 13609
Subsystem of EMBL GEMs Alicyclobacillus herbarius DSM 13609, a genome-scale metabolic model of Alicyclobacillus herbarius DSM 13609. It holds 13 reactions and 16 genes.
The model file names no subsystems; reactions are grouped by the subsystem or pathway that their identifiers have in BiGG, VMH, KEGG or MetaCyc, so a group may be only a fragment of its pathway.

- L-Aspartate + ATP <=> 4-Phospho-L-aspartate + ADP in the cytosol. Aspartate kinase (EC 2.7.2.4), encoded by WP_026962052.1 or WP_051344329.1 or WP_081411967.1.
- L-Aspartate 4-semialdehyde + NADP+ + Phosphate <=> 4-Phospho-L-aspartate + H+ + NADPH in the cytosol. Aspartate-semialdehyde dehydrogenase (EC 1.2.1.11), encoded by WP_051344102.1.
- L-Allo-threonine + NADP+ <=> L-2-Amino-3-oxobutanoate + H+ + NADPH in the cytosol. L-allo-threonine dehydrogenase (EC 1.1.1.381), encoded by WP_026961853.1.
- L-Homoserine + NADP+ <=> L-Aspartate 4-semialdehyde + H+ + NADPH in the cytosol. Homoserine dehydrogenase (NADPH) (EC 1.1.1.3), encoded by WP_081411723.1 or WP_081411967.1.
- L-Aspartate 4-semialdehyde + Pyruvate => 2,3-Dihydrodipicolinate + H+ + 2 H2O in the cytosol. Dihydrodipicolinate synthase, encoded by WP_026962051.1.
- 2,3-Dihydrodipicolinate + H+ + NADPH => NADP+ + 2,3,4,5-Tetrahydrodipicolinate in the cytosol. Dihydrodipicolinate reductase (NADPH) (EC 1.3.1.26), encoded by WP_026962494.1.
- H2O + Succinyl-CoA + 2,3,4,5-Tetrahydrodipicolinate => CoA + N-Succinyl-2-L-amino-6-oxoheptanedioate in the cytosol. Tetrahydrodipicolinate succinylase (EC 2.3.1.117), encoded by WP_026961770.1.
- 2-Oxoglutarate + N-Succinyl-LL-2,6-diaminoheptanedioate <=> L-Glutamate + N-Succinyl-2-L-amino-6-oxoheptanedioate in the cytosol. Succinyldiaminopimelate transaminase (EC 2.6.1.17), encoded by WP_051344333.1.
- ATP + L-Homoserine => ADP + H+ + O-Phospho-L-homoserine in the cytosol. Homoserine kinase (EC 2.7.1.39), encoded by WP_081411761.1.
- H2O + O-Phospho-L-homoserine => Phosphate + L-Threonine in the cytosol. Threonine synthase (EC 4.2.3.1), encoded by WP_026960764.1.
- H2O + N-Succinyl-LL-2,6-diaminoheptanedioate => LL-2,6-Diaminoheptanedioate + Succinate in the cytosol. Succinyl-diaminopimelate desuccinylase (EC 3.5.1.18), encoded by WP_026961802.1 or WP_026961970.1.
- LL-2,6-Diaminoheptanedioate <=> Meso-2,6-Diaminoheptanedioate in the cytosol. Diaminopimelate epimerase (EC 5.1.1.7), encoded by WP_026961196.1.
- Meso-2,6-Diaminoheptanedioate + H+ => CO2 + L-Lysine in the cytosol. Diaminopimelate decarboxylase (EC 4.1.1.20), encoded by WP_081412068.1.